Photosystem I in Massilia putida 6NM-7

Genome GCF_001941825.1 (Betaproteobacteria); 1 of 17 orthologous groups present.

- Ycf37, Photosystem I assembly protein Ycf37, contains TPR repeats (COG5714): BVG12_RS13435 (WP_075792826.1, 496 aa), BVG12_RS26435 (WP_075795003.1, 899 aa)
Not found in this genome: PsaA (COG5701), PsaB (COG5702), PsaC (COG5703), PsaD (COG5704), PsaE (COG5705), PsaF (COG5706), PsaI (COG5707), PsaJ (COG5708), PsaK (COG5709), PsaL (COG5710), PsaM (COG5711), Ycf4 (COG5712), Ycf3 (COG5713), Ycf33 (COG5715), LHCA5 (COG5743), PsaX (COG5745)
